EMBL GEMs Roseovarius pacificus DSM 29589: Nitrogen metabolism
Organism: Roseovarius pacificus DSM 29589
9 reactions and 9 genes.
The model file names no subsystems; reactions are grouped by the subsystem or pathway that their identifiers have in BiGG, VMH, KEGG or MetaCyc, so a group may be only a fragment of its pathway.

1. Allantoinase (ALLTN), EC 3.5.2.5
   Allantoin + H2O -> Allantoate + H+  (cytosol)
   Genes: WP_084729371.1

2. Carbamate kinase (CBMKr), EC 2.7.2.2
   ATP + CO2 + Ammonium <-> ADP + Carbamoyl phosphate + 2 H+  (cytosol)
   Genes: WP_073036341.1

3. Cyanate aminohydrolase (CYNTAH), EC 4.2.1.104
   Cyanate + 3 H+ + Bicarbonate -> 2 CO2 + Ammonium  (cytosol)
   Genes: WP_073034054.1

4. L-glutamate ferredoxin oxidoreductase (GLMS_syn), EC 1.4.7.1
   2-Oxoglutarate + L-Glutamine + 2 H+ + 2 Reduced ferredoxin -> 2 L-Glutamate + 2 Oxidized ferredoxin  (cytosol)
   Genes: WP_073034999.1

5. GLYCL 2 (GLYCL_2), EC 2.1.2.10
   CO2 + 5,10-Methylenetetrahydrofolate + NADH + Ammonium -> Glycine + NAD+ + 5,6,7,8-Tetrahydrofolate  (cytosol)
   Genes: WP_073032870.1 or WP_073032907.1 or WP_073033353.1

6. Carboxylic acid dissociation (H2CO3D)
   CO2 + H2O <-> Carbonic acid  (cytosol)
   Genes: WP_073035707.1

7. Nitrate reductase (Cytochrome c) periplasmic (NO3R3pp)
   4 H+ [cytosol] + Nitrate [cytosol] + 2 Ferrocytochrome C [cytosol] -> H2O [cytosol] + Nitrite [cytosol] + 2 H+ [periplasm] + 2 Ferricytochrome c [cytosol]

8. Nitric Oxide reductase (cytochrome b) periplasmic (NORZpp)
   Menaquinol 8 [cytosol] + 2 Nitric oxide [periplasm] -> Menaquinone 8 [cytosol] + H2O [periplasm] + Nitrous oxide [periplasm]
   Genes: WP_073037778.1

9. Ureidoglycolate hydrolase (UGLYCH), EC 3.5.3.19
   2 H+ + H2O + (-)-Ureidoglycolate -> CO2 + Glyoxylate + 2 Ammonium  (cytosol)